Organism: Prosthecobacter fusiformis. Proteins placed by automatic annotation (unreviewed entries).

Member: enoyl-[acyl-carrier-protein] reductase (NADH) (EC 1.3.1.9); trans-2-enoyl-CoA reductase (NAD(+)) (EC 1.3.1.44). Genes: fabV (EI77_01549, A0A4R7S3V0)
  a 2,3-saturated acyl-[ACP] + NAD(+) = a (2E)-enoyl-[ACP] + NADH + H(+) [RHEA:10240]
  a 2,3-saturated acyl-CoA + NAD(+) = a (2E)-enoyl-CoA + NADH + H(+) [RHEA:18177]
Member: beta-ketoacyl-[acyl-carrier-protein] synthase III (EC 2.3.1.180). Genes: fabH (EI77_01486, A0A4R7S3Q0)
  malonyl-[ACP] + acetyl-CoA + H(+) = 3-oxobutanoyl-[ACP] + CO2 + CoA [RHEA:12080]
Member: 3-oxoacyl-[acyl-carrier-protein] reductase (EC 1.1.1.100). Genes: EI77_04452 (A0A4R7RIP9)
  a (3R)-hydroxyacyl-[ACP] + NADP(+) = a 3-oxoacyl-[ACP] + NADPH + H(+) [RHEA:17397]
Member: beta-ketoacyl-[acyl-carrier-protein] synthase I (EC 2.3.1.41); beta-ketoacyl-[acyl-carrier-protein] synthase II (EC 2.3.1.179). Genes: EI77_00452 (A0A4R7SPM0)
  a fatty acyl-[ACP] + malonyl-[ACP] + H(+) = a 3-oxoacyl-[ACP] + holo-[ACP] + CO2 [RHEA:22836]
  (9Z)-hexadecenoyl-[ACP] + malonyl-[ACP] + H(+) = 3-oxo-(11Z)-octadecenoyl-[ACP] + holo-[ACP] + CO2 [RHEA:55040]
Other members. Genes: acpP (EI77_04263, A0A4R7RJ99), acpP (EI77_00635, A0A4R7SQL9), EI77_00930 (A0A4R7SQV1)

Pathway: fatty acid biosynthesis (lipid metabolism) in Prosthecobacter fusiformis.
